A KEGG organism pathway
Organism: Apostichopus japonicus (Japanese sea cucumber) (Eukaryotes > Animals > other Deuterostomes > Echinoderms)
The steps and any description are KEGG's general ones. This genome's genes are matched to them by orthology.
Only part of this genome's gene assignments is listed here.

[Genes]
- 139967368: insulin-degrading enzyme-like [K01408; EC 3.4.24.56]
- 139977424: poliovirus receptor-related protein 1 [K06081]
- 139958596: integrin beta-1-like isoform X1 [K06493]
- 139962846: cation-independent mannose-6-phosphate receptor-like isoform X1 [K06564]

Name of this pathway: Virion - Herpesvirus - Apostichopus japonicus (Japanese sea cucumber)
KEGG pathway ajj03266
Class: Genetic Information Processing > Information processing in viruses
